Organism: Vaccinium macrocarpon
Source: MapMan bin assignment (PLAZA 5.0)

Genes assigned to this bin (2):
- vmacro10876
- vmacro09453

MapMan bin: Protein biosynthesis > organelle machinery > translation elongation > elongation factor (EF-Ts)
Identifier: 17.7.4.2
Parent bin: Protein biosynthesis > organelle machinery > translation elongation
